Wybutosine-tRNA(Phe) biosynthesis in Venturia inaequalis

Class: tRNA modification. Proteins placed by automatic annotation (unreviewed entries).

Member: tRNA 4-demethylwyosine synthase (AdoMet-dependent) (EC 4.1.3.44). Genes: EG327_011749 (A0A8H3V9A2)
  N(1)-methylguanosine(37) in tRNA(Phe) + pyruvate + S-adenosyl-L-methionine = 4-demethylwyosine(37) in tRNA(Phe) + 5'-deoxyadenosine + L-methionine + CO2 + H2O [RHEA:36347]
Member: tRNA(Phe) [7-(3-amino-3-carboxypropyl)wyosine(37)-O]-methyltransferase (EC 2.1.1.290); tRNA(Phe) {7-[3-amino-3-(methoxycarbonyl)propyl]wyosine(37)-N}-methoxycarbonyltransferase (EC 2.3.1.231). Genes: EG327_001887 (A0A8H3VKK4)
  7-[(3S)-3-amino-3-carboxypropyl]wyosine(37) in tRNA(Phe) + S-adenosyl-L-methionine = 7-[(3S)-(3-amino-3-methoxycarbonyl)propyl]wyosine(37) in tRNA(Phe) + S-adenosyl-L-homocysteine [RHEA:36903]
  7-[(3S)-(3-amino-3-methoxycarbonyl)propyl]wyosine(37) in tRNA(Phe) + S-adenosyl-L-methionine + CO2 = wybutosine(37) in tRNA(Phe) + S-adenosyl-L-homocysteine + 2 H(+) [RHEA:37119]
Member: tRNA(Phe) {7-[3-amino-3-(methoxycarbonyl)propyl]wyosine(37)-N}-methoxycarbonyltransferase (EC 2.3.1.231); tRNA(Phe) [7-(3-amino-3-carboxypropyl)wyosine(37)-O]-methyltransferase (EC 2.1.1.290). Genes: EG327_011779 (A0A8H3YR86)
  7-[(3S)-(3-amino-3-methoxycarbonyl)propyl]wyosine(37) in tRNA(Phe) + S-adenosyl-L-methionine + CO2 = wybutosine(37) in tRNA(Phe) + S-adenosyl-L-homocysteine + 2 H(+) [RHEA:37119]
  7-[(3S)-3-amino-3-carboxypropyl]wyosine(37) in tRNA(Phe) + S-adenosyl-L-methionine = 7-[(3S)-(3-amino-3-methoxycarbonyl)propyl]wyosine(37) in tRNA(Phe) + S-adenosyl-L-homocysteine [RHEA:36903]
